Organism: Phaseolus vulgaris
Source: CommonbeanCyc enzyme list, placed on PMN pathways by enzyme name (computationally predicted pathway/genome database)

Reactions in order:
1. a jasmonate + L-leucine + ATP => a jasmonoyl-L-leucine + AMP + diphosphate (EC 6.3)
   enzyme: jasmonoyl-leucine synthetase, encoded by Phvul.011G113000, Phvul.005G106500, Phvul.006G110900, Phvul.010G111400
2. a jasmonate + L-valine + ATP => a jasmonoyl-L-valine + AMP + diphosphate (EC 6.3)
   enzyme: jasmonoyl-valine synthetase, encoded by Phvul.011G113000, Phvul.005G106500, Phvul.006G110900, Phvul.010G111400
3. a jasmonate + L-isoleucine + ATP => a jasmonoyl-L-isoleucine + AMP + diphosphate (EC 6.3)
   enzyme: jasmonyl-isoleucine synthetase, encoded by Phvul.011G113000, Phvul.005G106500, Phvul.006G110900, Phvul.010G111400
   follows step 1
4. a jasmonate + L-glutamine + ATP => a jasmonoyl-glutamine + AMP + diphosphate (EC 6.3)
   no enzyme is linked to this step in the database
   follows step 1, 2

Genes (4): Phvul.011G113000, Phvul.005G106500, Phvul.006G110900, Phvul.010G111400

The pathway described above is: jasmonoyl-amino acid conjugates biosynthesis II

Identifier: PWY-6233
Synonyms: jasmonate-amino acid conjugates biosynthesis; JA-amino acid conjugates biosynthesis; jasmonic acid-amino acid conjugates biosynthesis; jasmonoyl-amino acid biosynthesis; jasmonyl-amino acid conjugates biosynthesis
Pathway class: Jasmonate Biosynthesis
Linked pathways: a jasmonate -> jasmonic acid biosynthesis; (-)-jasmonate -> jasmonic acid biosynthesis
Evidence in the reference record: computational

Summary (from the reference record of this pathway):
Jasmonates an important class of compounds related to jasmonic acid, are found throughout the plant kingdom as well as in fungi [PMID 17513307]. These compounds may participate in a number of biological processes including resistance to herbivores and some pathogens, protection against ozone, senescence, and reproductive development (reviewed in [PMID 19025383, 17513307]). Many different jasmonate precursors and jasmonate derivatives have biological activity, including jasmonyl (JA)-amino acid conjugates. Different species may have a different array of JA-amino acid conjugates, and the biological activity of each compound may differ between species. For example, jasmonyl-isoleucine (JA-Ile) has been shown to have biological activity in a number of different plants, including Arabidopsis thaliana [PMID 15258265, 18247047], Nicotiana attenuata[PMID 17273867, 17085687], Achyranthes bidentata [PMID 18812165], barley [PMID 9315685], tomato [PMID 18458331], rice [PMID 9013895] and others. In Arabidopsis thaliana, JA-Ile promotes the interaction between COI1 (an F-box) protein and the JAZ1 repressor protein. In this manner, JA-Ile is believed to help destabilize the JAZ1 repressor and thereby promote JA-responsive transcription [PMID 17637677]. COI1 and JAZ homologs have been found in other plants, such as tomato, where they also bind in a JA-Ile-dependent manner, [PMID 18458331], indicating that JA-Ile might have a similar function in other plant species. Additional studies in Arabidopsis thaliana suggest that the specific isomeric forms of the same jasmonate can have very different biological effects [PMID 19349968]. Interestingly, in Polygonum longisetum, a weed commonly found in Japan, a treatment of 100 uM JA-Ile fails to stimulate the normal JA-responsive emissions of volatile sesquiterpenes indicating that even JA-Ile may not be similarly effective in all plants. Other differences in biological activity have been observed across species for many other conjugates including JA-ACC, JA-leucine, and JA-valine. In N.attenuata, jasmonate signaling is an important part of the response to herbivory [PMID 17513307]. The level of JA as well as JA-Ile, JA-Leu, JA-Val, and JA-Gln all rise in response to wounding and treatment with oral secretions from the herbivorous tobacco hornworm. On the other hand, JA-Trp, JA-Met, and JA-ACC have not been detected in this species [PMID 17513307]. JA-Ile is involved in herbivore resistance [PMID 17085687], but JA-Val and JA-Leu do not appear to stimulate herbivore defense responses [PMID 18065562]. It is unclear whether these are storage forms of JA or catabolic intermediates. Another important phytohormone, indole-3-acetic acid (IAA), can be conjugated with several amino acids, as shown in the indole-3-acetate inactivation VIII pathway for Arabidopsis thaliana. Some of these compounds, such as IAA-aspartate are targeted for further breakdown ([PMID 9733548], (see indole-3-acetate inactivation IV), while others, such as, IAA-alanine may serve as storage forms. A family of amido hydrolases can release free, active IAA from some of these "storage" IAA conjugates [PMID 7792259, 10072397]. But, to date, no JA-amido hydrolases (that can release free JA from the amino acid conjugates) have been identified in plants. However, this enzymatic activity has been detected in the fungus, Botryodiplodia theobromae [PMID 9141491]. Further work will be required to determine the metabolic and functional fate of the "inactive" JA-amino acid conjugates identified in N. attenuata. Reduced levels of JAR4 and JAR6 transcripts lead to lower levels of JA-Ile, JA-Leu, and JA-Val, suggesting that the in vivo synthesis of these compounds requires these enzymes. JA-Gln levels are not affected in these mutants, indicating that at least one other enzyme capable of generating jasmonyl-amino acid conjugates exists in this species [PMID 17273867, 17085687].
